Organism: Lentithecium fluviatile CBS 122367. Proteins placed by automatic annotation (unreviewed entries).

Sub-pathway: L-glutamate from 2-oxoglutarate and L-glutamine (NAD(+) route)
Step 1 of 1: glutamate synthase (NADH) (EC 1.4.1.14). Genes: K458DRAFT_331185 (A0A6G1JEK8)
  2 L-glutamate + NAD(+) = L-glutamine + 2-oxoglutarate + NADH + H(+) [RHEA:13753]

Pathway: L-glutamate biosynthesis via GLT pathway (amino-acid biosynthesis) in Lentithecium fluviatile CBS 122367.
